2-carboxy-1,4-naphthoquinol biosynthesis

Organism: Capsicum annuum
Source: CannuumCyc enzyme list, placed on PMN pathways by enzyme name (computationally predicted pathway/genome database)

Reaction steps:
1. chorismate => isochorismate (EC 5.4.4.2; ISOCHORSYN-RXN)
   enzyme: isochorismate synthase, encoded by CA06g19210
2. H+ + isochorismate + 2-oxoglutarate => (1R,2S,5S,6S)-2-succinyl-5-enolpyruvyl-6-hydroxycyclohex-3-ene-1-carboxylate + CO2 (EC 2.2.1.9; 2.5.1.64-RXN)
   no enzyme is linked to this step in the database
3. (1R,2S,5S,6S)-2-succinyl-5-enolpyruvyl-6-hydroxycyclohex-3-ene-1-carboxylate => (1R,6R)-6-hydroxy-2-succinylcyclohexa-2,4-diene-1-carboxylate + pyruvate (EC 4.2.99.20; RXN-9310)
   no enzyme is linked to this step in the database
4. (1R,6R)-6-hydroxy-2-succinylcyclohexa-2,4-diene-1-carboxylate => 2-succinylbenzoate + H2O (EC 4.2.1.113; O-SUCCINYLBENZOATE-COA-SYN-RXN)
   no enzyme is linked to this step in the database
5. 2-succinylbenzoate + coenzyme A + ATP => 4-(2'-carboxyphenyl)-4-oxobutyryl-CoA + AMP + diphosphate (EC 6.2.1.26; O-SUCCINYLBENZOATE-COA-LIG-RXN)
   no enzyme is linked to this step in the database
6. H+ + 4-(2'-carboxyphenyl)-4-oxobutyryl-CoA => 1,4-dihydroxy-2-naphthoyl-CoA + H2O (EC 4.1.3.36; NAPHTHOATE-SYN-RXN)
   enzyme: 1,4-dihydroxy-2-naphthoyl-CoA synthase, encoded by CA10g00450, CA06g08290
7. 1,4-dihydroxy-2-naphthoyl-CoA + H2O => H+ + 1,4-dihydroxy-2-naphthoate + coenzyme A (EC 3.1.2.28; RXN-9311)
   enzyme: 1,4-dihydroxy-2-naphthoyl-CoA hydrolase, encoded by CA02g15920, CA04g02460

Genes (5): CA06g19210, CA10g00450, CA06g08290, CA02g15920, CA04g02460

Identifier: PWY-5837
Pathway class: 1,4-Dihydroxy-2-Naphthoate Biosynthesis
Part of: superpathway of phylloquinol biosynthesis
Linked pathways: 1,4-dihydroxy-2-naphthoate -> demethylmenaquinol-8 biosynthesis I
Evidence in the reference record: experimental

Summary (from the reference record of this pathway):
2-carboxy-1,4-naphthoquinol is a branch point metabolite leading to the biosynthesis of menaquinone (vitamin K2, in bacteria), phylloquinone (vitamin K1 in plants), and many plant pigments, including some two-ring naphthoquinones (such as lawsone and juglone) and the three-ring anthraquinones (such as alizarin and munjistin). These pigments are mostly found in Rubiaceae, where at least some of them are phytoalexins involved in plant defense. Many of these pigments were used as dyes since the early human history. The benzenoid ring (or A ring) of 1,4-dihydroxy-2-naphthoate is derived from chorismate, derived via the shikimate pathway. The quinone ring (or B ring) is formed by addition of 2-oxoglutarate.
